A KEGG organism pathway
Organism: Phodopus roborovskii (desert hamster) (Eukaryotes > Animals > Mammals > Rodents)
The steps and any description are KEGG's general ones. This genome's genes are matched to them by orthology.

Reaction sequence 1
Step 1: L-Tyrosine => 3-(4-Hydroxyphenyl)pyruvate. L-Tyrosine + 2-Oxoglutarate <=> 3-(4-Hydroxyphenyl)pyruvate + L-Glutamate (R00734, EC 2.6.1.1, 2.6.1.5). Catalysed by tyrosine aminotransferase: Tat (127234606); aspartate aminotransferase, cytoplasmic: Got1l1 (127220484), Got1 (127233283); aspartate aminotransferase, mitochondrial: Got2 (127234850). Alternatively: L-Tyrosine + H2O + Oxygen <=> 3-(4-Hydroxyphenyl)pyruvate + Ammonia + Hydrogen peroxide (R00729, EC 1.4.3.2). Catalysed by L-amino-acid oxidase: 127225078, 127219242, Il4i1 (127213766).
Step 2: 3-(4-Hydroxyphenyl)pyruvate => Homogentisate. 3-(4-Hydroxyphenyl)pyruvate + Oxygen <=> Homogentisate + CO2 (R02521, EC 1.13.11.27). Catalysed by 4-hydroxyphenylpyruvate dioxygenase: Hpd (127216088).
Step 3: Homogentisate => 4-Maleylacetoacetate. Homogentisate + Oxygen <=> 4-Maleylacetoacetate (R02519, EC 1.13.11.5). Catalysed by homogentisate 1,2-dioxygenase: Hgd (127227150).
Step 4: 4-Maleylacetoacetate <=> 4-Fumarylacetoacetate (R03181, EC 5.2.1.2). Catalysed by maleylacetoacetate isomerase: Gstz1 (127230839).
Step 5: 4-Fumarylacetoacetate => Acetoacetate + Fumarate. Acetoacetate + Fumarate <=> 4-Fumarylacetoacetate + H2O (R01364, EC 3.7.1.2). Catalysed by fumarylacetoacetase: Fah (127238090).

Reaction sequence 2
Step 1: L-Tyrosine => 3,4-Dihydroxy-L-phenylalanine. L-Tyrosine + Oxygen <=> 3,4-Dihydroxy-L-phenylalanine + H2O (R00731, EC 1.14.18.1). Catalysed by tyrosinase: Tyr (127227250). Alternatively: Tetrahydrobiopterin + L-Tyrosine + Oxygen <=> 3,4-Dihydroxy-L-phenylalanine + Dihydrobiopterin + H2O (R01815, EC 1.14.16.2). Catalysed by tyrosine 3-monooxygenase: Th (127228573).
Step 2: 3,4-Dihydroxy-L-phenylalanine => Dopamine. 3,4-Dihydroxy-L-phenylalanine <=> Dopamine + CO2 (R02080, EC 4.1.1.28). Catalysed by aromatic-L-amino-acid/L-tryptophan decarboxylase: Ddc (127233987).
Step 3: Dopamine => L-Noradrenaline. Dopamine + 2 Ascorbate + Oxygen <=> L-Noradrenaline + 2 Monodehydroascorbate + H2O (R02535, EC 1.14.17.1). Catalysed by dopamine beta-monooxygenase: Dbh (127221930).
Step 4: L-Noradrenaline => L-Adrenaline. S-Adenosyl-L-methionine + L-Noradrenaline <=> S-Adenosyl-L-homocysteine + L-Adrenaline (R02533, EC 2.1.1.28). Catalysed by phenylethanolamine N-methyltransferase: Pnmt (127221416).

Reaction sequence 3
Step 1: L-Tyrosine => 3-Iodo-L-tyrosine. Hydroiodic acid + 3-Iodo-L-tyrosine <=> Iodine + L-Tyrosine (R03539, EC 1.11.1.8). Catalysed by thyroid peroxidase: Tpo (127234369).
Step 2: 3-Iodo-L-tyrosine => 3,5-Diiodo-L-tyrosine. Hydroiodic acid + 3,5-Diiodo-L-tyrosine <=> 3-Iodo-L-tyrosine + Iodine (R03973, EC 1.11.1.8). Catalysed by thyroid peroxidase: Tpo.
Step 3: 3,5-Diiodo-L-tyrosine => Triiodothyronine. 3-Iodo-L-tyrosine + 3,5-Diiodo-L-tyrosine + Hydrogen peroxide <=> Triiodothyronine + Dehydroalanine + 2 H2O (R03953, EC 1.11.1.8). Catalysed by thyroid peroxidase: Tpo.
Step 4: From the product of step 2: 3,5-Diiodo-L-tyrosine => Thyroxine. 2 3,5-Diiodo-L-tyrosine + Hydrogen peroxide <=> Thyroxine + Dehydroalanine + 2 H2O (R03208, EC 1.11.1.8). Catalysed by thyroid peroxidase: Tpo.

Further reactions
  3,4-Dihydroxyphenylacetaldehyde => 3,4-Dihydroxyphenylacetate. 3,4-Dihydroxyphenylacetaldehyde + NAD+ + H2O <=> 3,4-Dihydroxyphenylacetate + NADH + H+ (R03300, EC 1.2.1.5). Catalysed by aldehyde dehydrogenase (NAD(P)+): Aldh3b1 (127228616), 127228618, 127228619, Aldh3a1 (127219175).
  3,4-Dihydroxyphenylacetate => Homovanillate. S-Adenosyl-L-methionine + 3,4-Dihydroxyphenylacetate <=> S-Adenosyl-L-homocysteine + Homovanillate (R03304, EC 2.1.1.6). Catalysed by catechol O-methyltransferase: Comt (127226899), 127228000.
  3,4-Dihydroxyphenylacetaldehyde => 3,4-Dihydroxyphenylacetate. 3,4-Dihydroxyphenylacetaldehyde + NADP+ + H2O <=> 3,4-Dihydroxyphenylacetate + NADPH + H+ (R03302, EC 1.2.1.5). Catalysed by aldehyde dehydrogenase (NAD(P)+): Aldh3b1, 127228618, 127228619, Aldh3a1.
  L-Dopachrome <=> 5,6-Dihydroxyindole-2-carboxylate (R03673, EC 5.3.3.12). Catalysed by dopachrome tautomerase: Dct (127230110).
  5,6-Dihydroxyindole-2-carboxylate => 5,6-Indolequinone-2-carboxylic acid. 2 5,6-Dihydroxyindole-2-carboxylate + Oxygen <=> 2 5,6-Indolequinone-2-carboxylic acid + 2 H2O (R08965, EC 1.14.18.-). Catalysed by tyrosinase-related protein 1: Tyrp1 (127224898).
  5,6-Dihydroxyindole => Indole-5,6-quinone. 2 5,6-Dihydroxyindole + Oxygen <=> 2 Indole-5,6-quinone + 2 H2O (R04884, EC 1.14.18.1). Catalysed by tyrosinase: Tyr.
  L-Tyrosine => Tyramine. L-Tyrosine <=> Tyramine + CO2 (R00736, EC 4.1.1.28). Catalysed by aromatic-L-amino-acid/L-tryptophan decarboxylase: Ddc.
  Tyramine => 4-Hydroxyphenylacetaldehyde. Tyramine + H2O + Oxygen <=> 4-Hydroxyphenylacetaldehyde + Ammonia + Hydrogen peroxide (R02382, EC 1.4.3.21, 1.4.3.4). Catalysed by monoamine oxidase: Maoa (127217931), Maob (127217932); primary-amine oxidase: Aoc2 (127216659), Aoc3 (127216668).
  4-Hydroxyphenylacetaldehyde <=> 4-Hydroxyphenylacetate. 4-Hydroxyphenylacetaldehyde + NAD+ + H2O <=> 4-Hydroxyphenylacetate + NADH + H+ (R02695, EC 1.2.1.5). Catalysed by aldehyde dehydrogenase (NAD(P)+): Aldh3b1, 127228618, 127228619, Aldh3a1.
  3-Fumarylpyruvate => Pyruvate + Fumarate. 3-Fumarylpyruvate + H2O <=> Fumarate + Pyruvate (R01085, EC 3.7.1.5). Catalysed by acylpyruvate hydrolase: Fahd1 (127219541).
  Gentisate aldehyde => 2,5-Dihydroxybenzoate. 2,5-Dihydroxybenzoate + Hydrogen peroxide <=> Gentisate aldehyde + Oxygen + H2O (R02657, EC 1.2.3.1). Catalysed by aldehyde oxidase: 127226326, 127226327, 127226328, 127226530.
  4-Hydroxyphenylacetaldehyde <=> 4-Hydroxyphenylacetate. 4-Hydroxyphenylacetaldehyde + NADP+ + H2O <=> 4-Hydroxyphenylacetate + NADPH + H+ (R02697, EC 1.2.1.5). Catalysed by aldehyde dehydrogenase (NAD(P)+): Aldh3b1, 127228618, 127228619, Aldh3a1.
  L-Tyrosine => Dopaquinone. 3,4-Dihydroxy-L-phenylalanine + L-Tyrosine + Oxygen <=> Dopaquinone + 3,4-Dihydroxy-L-phenylalanine + H2O (R02078, EC 1.14.18.1). Catalysed by tyrosinase: Tyr.
  3-(4-Hydroxyphenyl)pyruvate <=> 2-Hydroxy-3-(4-hydroxyphenyl)propenoate (R03342, EC 5.3.2.1). Catalysed by phenylpyruvate tautomerase: Mif (127224112).
  Dopamine => 3,4-Dihydroxyphenylacetaldehyde. Dopamine + H2O + Oxygen <=> 3,4-Dihydroxyphenylacetaldehyde + Ammonia + Hydrogen peroxide (R04300, EC 1.4.3.21, 1.4.3.4). Catalysed by monoamine oxidase: Maoa, Maob; primary-amine oxidase: Aoc2, Aoc3.
  Dopamine => 3-Methoxytyramine. S-Adenosyl-L-methionine + Dopamine <=> S-Adenosyl-L-homocysteine + 3-Methoxytyramine (R04301, EC 2.1.1.6). Catalysed by catechol O-methyltransferase: Comt, 127228000.
  3-Methoxytyramine => 3-Methoxy-4-hydroxyphenylacetaldehyde. 3-Methoxytyramine + H2O + Oxygen <=> 3-Methoxy-4-hydroxyphenylacetaldehyde + Hydrogen peroxide + Ammonia (R04890, EC 1.4.3.4). Catalysed by monoamine oxidase: Maoa, Maob.
  3-Methoxy-4-hydroxyphenylacetaldehyde => Homovanillate. 3-Methoxy-4-hydroxyphenylacetaldehyde + NAD+ + H2O <=> Homovanillate + NADH + H+ (R04888, EC 1.2.1.5). Catalysed by aldehyde dehydrogenase (NAD(P)+): Aldh3b1, 127228618, 127228619, Aldh3a1.
  3-Methoxy-4-hydroxyphenylacetaldehyde => Homovanillate. 3-Methoxy-4-hydroxyphenylacetaldehyde + NADP+ + H2O <=> Homovanillate + NADPH + H+ (R04889, EC 1.2.1.5). Catalysed by aldehyde dehydrogenase (NAD(P)+): Aldh3b1, 127228618, 127228619, Aldh3a1.
  L-Noradrenaline => 3,4-Dihydroxymandelaldehyde. L-Noradrenaline + H2O + Oxygen <=> 3,4-Dihydroxymandelaldehyde + Ammonia + Hydrogen peroxide (R02532, EC 1.4.3.4). Catalysed by monoamine oxidase: Maoa, Maob.
  3,4-Dihydroxymandelaldehyde <=> 3,4-Dihydroxymandelate. 3,4-Dihydroxymandelaldehyde + NAD+ + H2O <=> 3,4-Dihydroxymandelate + NADH + H+ (R04882, EC 1.2.1.5). Catalysed by aldehyde dehydrogenase (NAD(P)+): Aldh3b1, 127228618, 127228619, Aldh3a1.
  3,4-Dihydroxymandelate <=> 3-Methoxy-4-hydroxymandelate. S-Adenosyl-L-methionine + 3,4-Dihydroxymandelate <=> S-Adenosyl-L-homocysteine + 3-Methoxy-4-hydroxymandelate (R04887, EC 2.1.1.6). Catalysed by catechol O-methyltransferase: Comt, 127228000.
  3,4-Dihydroxymandelaldehyde <=> 3,4-Dihydroxymandelate. 3,4-Dihydroxymandelaldehyde + NADP+ + H2O <=> 3,4-Dihydroxymandelate + NADPH + H+ (R04883, EC 1.2.1.5). Catalysed by aldehyde dehydrogenase (NAD(P)+): Aldh3b1, 127228618, 127228619, Aldh3a1.
  L-Noradrenaline => L-Normetanephrine. S-Adenosyl-L-methionine + L-Noradrenaline <=> S-Adenosyl-L-homocysteine + L-Normetanephrine (R02534, EC 2.1.1.6). Catalysed by catechol O-methyltransferase: Comt, 127228000.
  L-Normetanephrine => 3-Methoxy-4-hydroxyphenylglycolaldehyde. L-Normetanephrine + H2O + Oxygen <=> 3-Methoxy-4-hydroxyphenylglycolaldehyde + Ammonia + Hydrogen peroxide (R04893, EC 1.4.3.4). Catalysed by monoamine oxidase: Maoa, Maob.
  3-Methoxy-4-hydroxyphenylglycolaldehyde => 3-Methoxy-4-hydroxymandelate. 3-Methoxy-4-hydroxyphenylglycolaldehyde + NAD+ + H2O <=> 3-Methoxy-4-hydroxymandelate + NADH + H+ (R04891, EC 1.2.1.5). Catalysed by aldehyde dehydrogenase (NAD(P)+): Aldh3b1, 127228618, 127228619, Aldh3a1.
  3-Methoxy-4-hydroxyphenylglycolaldehyde => 3-Methoxy-4-hydroxymandelate. 3-Methoxy-4-hydroxyphenylglycolaldehyde + NADP+ + H2O <=> 3-Methoxy-4-hydroxymandelate + NADPH + H+ (R04892, EC 1.2.1.5). Catalysed by aldehyde dehydrogenase (NAD(P)+): Aldh3b1, 127228618, 127228619, Aldh3a1.
  L-Adrenaline => 3,4-Dihydroxymandelaldehyde. L-Adrenaline + H2O + Oxygen <=> 3,4-Dihydroxymandelaldehyde + Methylamine + Hydrogen peroxide (R02919, EC 1.4.3.4). Catalysed by monoamine oxidase: Maoa, Maob.
  L-Adrenaline => L-Metanephrine. S-Adenosyl-L-methionine + L-Adrenaline <=> S-Adenosyl-L-homocysteine + L-Metanephrine (R02920, EC 2.1.1.6). Catalysed by catechol O-methyltransferase: Comt, 127228000.
  L-Metanephrine => 3-Methoxy-4-hydroxyphenylglycolaldehyde. L-Metanephrine + H2O + Oxygen <=> 3-Methoxy-4-hydroxyphenylglycolaldehyde + Hydrogen peroxide + Methylamine (R04894, EC 1.4.3.4). Catalysed by monoamine oxidase: Maoa, Maob.
  3,4-Dihydroxyphenylethyleneglycol <=> 3,4-Dihydroxymandelaldehyde. 3,4-Dihydroxyphenylethyleneglycol + NAD+ <=> 3,4-Dihydroxymandelaldehyde + NADH + H+ (R04880, EC 1.1.1.1). Catalysed by S-(hydroxymethyl)glutathione dehydrogenase / alcohol dehydrogenase: Adh5 (127222936); alcohol dehydrogenase 1/7: 127222933, 127222934, 127222940, 127222943, 127222945, 127223141, 127217922; alcohol dehydrogenase 6: 127222937, 127217025; alcohol dehydrogenase 4: Adh4 (127222938), 127217125.
  3,4-Dihydroxyphenylethyleneglycol => 3-Methoxy-4-hydroxyphenylethyleneglycol. S-Adenosyl-L-methionine + 3,4-Dihydroxyphenylethyleneglycol <=> S-Adenosyl-L-homocysteine + 3-Methoxy-4-hydroxyphenylethyleneglycol (R04881, EC 2.1.1.6). Catalysed by catechol O-methyltransferase: Comt, 127228000.

Compounds on the reference map, across all species
Pyruvate; Succinate; L-Tyrosine; Fumarate; Phenol; Acetoacetate; Succinate semialdehyde; 3,4-Dihydroxy-L-phenylalanine; Tyramine; Hydroquinone; Homogentisate; L-Noradrenaline; 2,5-Dihydroxybenzoate; 4-Hydroxyphenylacetate; L-Adrenaline; 4-Coumarate; Dopaquinone; 4-Maleylacetoacetate; 3,5-Diiodo-L-tyrosine; 4-Fumarylacetoacetate; 3,4-Dihydroxyphenylacetate; 3-(4-Hydroxyphenyl)pyruvate; Maleic acid; L-Dopachrome; Thyroxine; Rosmarinate; Maleylpyruvate; N-Methyltyramine; Triiodothyronine; 3-Fumarylpyruvate; 3-Iodo-L-tyrosine; 2-Oxohept-3-enedioate; 4-Chlorophenylacetate; Dopamine; 4-Hydroxyphenylacetaldehyde; (R)-3-(4-Hydroxyphenyl)lactate; 3,4-Dihydroxyphenylacetaldehyde; 3-(3,4-Dihydroxyphenyl)pyruvate; 5-Carboxy-2-oxohept-3-enedioate; 5,6-Dihydroxyindole-2-carboxylate; 5-Carboxymethyl-2-hydroxymuconate; 3-Amino-3-(4-hydroxyphenyl)propanoate; 2-Hydroxy-5-carboxymethylmuconate semialdehyde; 4-(L-Alanin-3-yl)-2-hydroxy-cis,cis-muconate 6-semialdehyde; 5-(L-Alanin-3-yl)-2-hydroxy-cis,cis-muconate 6-semialdehyde; 4-Hydroxyphenylacetyl-CoA; 2-Hydroxy-3-(4-hydroxyphenyl)propenoate; 3,4-Dihydroxyphenylethyleneglycol; 3,4-Dihydroxymandelaldehyde; 5,6-Dihydroxyindole; Indole-5,6-quinone; 3,4-Dihydroxymandelate; 3-Methoxy-4-hydroxyphenylacetaldehyde; Homovanillate; 3-Methoxy-4-hydroxyphenylglycolaldehyde; 3-Methoxy-4-hydroxymandelate; Gentisate aldehyde; 3-Methoxytyramine; L-Metanephrine; L-Normetanephrine; 3-Hydroxyphenylacetate; 3-Methoxy-4-hydroxyphenylethyleneglycol; 4-Hydroxyphenylacetylglutamic acid; p-Hydroxyphenylacetylglycine; 2-Hydroxyhepta-2,4-dienedioate; 2-Carboxy-2,3-dihydro-5,6-dihydroxyindole; 4-Hydroxyphenylethanol; Salidroside; Stizolobate; Stizolobinate; Hordenine; 2,4-Dihydroxyhept-2-enedioate; 3,4-Dihydroxyphenylpropanoate; Cysteinyldopa; Phaeomelanin; Eumelanin; 5,6-Indolequinone-2-carboxylic acid; (R)-3-(3,4-Dihydroxyphenyl)lactate

The pathway described above: Tyrosine metabolism - Phodopus roborovskii (desert hamster)
KEGG pathway prob00350
Class: Metabolism > Amino acid metabolism

Modules complete in this genome
  Thyroid hormone biosynthesis, tyrosine => triiodothyronine/thyroxine (M00043)
  Catecholamine biosynthesis, tyrosine => dopamine => noradrenaline => adrenaline (M00042)
  Tyrosine degradation, tyrosine => homogentisate (M00044)

Related pathways
  Citrate cycle (TCA cycle); Phenylalanine metabolism; Phenylalanine, tyrosine and tryptophan biosynthesis; Pyruvate metabolism; Butanoate metabolism
